Pathway: Lysosome - Eumetopias jubatus (Steller sea lion)
KEGG pathway eju04142
Organism: Eumetopias jubatus (Steller sea lion) (Eukaryotes > Animals > Mammals > Carnivora)
Projected from a reference pathway through KEGG orthologs, so not all of it need apply to this organism.
Class: Cellular Processes > Transport and catabolism

Lysosomes are membrane-delimited organelles in animal cells serving as the cell's main digestive compartment to which all sorts of macromolecules are delivered for degradation. They contain more than 40 hydrolases in an acidic environment (pH of about 5). After synthesis in the ER, lysosomal enzymes are decorated with mannose-6-phosphate residues, which are recognized by mannose-6-phosphate receptors in the trans-Golgi network. They are packaged into clathrin-coated vesicles and are transported to late endosomes. Substances for digestion are acquired by the lysosomes via a series of processes including endocytosis, phagocytosis, and autophagy.

Genes
* AP1M1 (114196380): AP-1 complex subunit mu-1 isoform X1 [K12393]
* LAMP1 (114196599): lysosome-associated membrane glycoprotein 1 isoform X1 [K06528]
* LAMP2 (114196947): lysosome-associated membrane glycoprotein 2 isoform X1 [K06528]
* CTSK (114197248): cathepsin K isoform X1 [K01371; EC 3.4.22.38]
* CTSS (114197270): cathepsin S isoform X1 [K01368; EC 3.4.22.27]
* AP1M2 (114197629): AP-1 complex subunit mu-2 isoform X1 [K12393]
* MAN2B1 (114197695): lysosomal alpha-mannosidase isoform X1 [K12311; EC 3.2.1.24]
* ACP5 (114197760): tartrate-resistant acid phosphatase type 5 [K14379; EC 3.1.3.2]
* DNASE2 (114197773): deoxyribonuclease-2-alpha [K01158; EC 3.1.22.1]
* IDUA (114197782): alpha-L-iduronidase [K01217; EC 3.2.1.76]
* CTSZ (114197916): cathepsin Z [K08568; EC 3.4.18.1]
* AP3B2 (114198123): AP-3 complex subunit beta-2 isoform X1 [K12397]
* GBA1 (114198641): lysosomal acid glucosylceramidase isoform X1 [K01201; EC 3.2.1.45]
* GGA2 (114198801): ADP-ribosylation factor-binding protein GGA2 isoform X1 [K12404]
* IDS (114199013): iduronate 2-sulfatase [K01136; EC 3.1.6.13]
* GALNS (114199244): N-acetylgalactosamine-6-sulfatase isoform X1 [K01132; EC 3.1.6.4]
* MANBA (114199327): beta-mannosidase isoform X1 [K01192; EC 3.2.1.25]
* ATP6V0D1 (114199499): V-type proton ATPase subunit d 1 [K02146]
* NAPSA (114199563): napsin-A [K08565; EC 3.4.23.-]
* CTSC (114199708): dipeptidyl peptidase 1 isoform X1 [K01275; EC 3.4.14.1]
* 114199991: clathrin light chain A-like isoform X1 [K04644]
* SLC11A1 (114200184): natural resistance-associated macrophage protein 1 [K12347]
* MEAK7 (114200204): TLD domain-containing protein 1 [K27947]
* ATP6V0A2 (114200378): V-type proton ATPase 116 kDa subunit a [K02154]
* ABCB9 (114200396): ATP-binding cassette sub-family B member 9 isoform X1 [K05656]
* AP1S2 (114200437): AP-1 complex subunit sigma-2 [K12394]
* AP1G1 (114200441): AP-1 complex subunit gamma-1 isoform X1 [K12391]
* AP3S1 (114200495): AP-3 complex subunit sigma-1 isoform X1 [K12399]
* MCOLN1 (114200870): mucolipin-1 isoform X1 [K04992]
* CTSH (114201245): pro-cathepsin H [K01366; EC 3.4.22.16]
* NAGLU (114201350): alpha-N-acetylglucosaminidase isoform X1 [K01205; EC 3.2.1.50]
* ATP6V0A1 (114201352): V-type proton ATPase 116 kDa subunit a isoform X1 [K02154]
* ATP6AP1 (114201596): V-type proton ATPase subunit S1 [K03662]
* ABCA2 (114201761): ATP-binding cassette sub-family A member 2 isoform X1 [K05642]
* CTNS (114202290): cystinosin isoform X1 [K12386]
* CLTCL1 (114202622): clathrin heavy chain 2 [K04646]
* 114202770: LOW QUALITY PROTEIN: iduronate 2-sulfatase-like [K01136; EC 3.1.6.13]
* 114202973: alpha-galactosidase A-like [K01189; EC 3.2.1.22]
* GLA (114202977): alpha-galactosidase A-like [K01189; EC 3.2.1.22]
* PLA2G15 (114203325): group XV phospholipase A2 [K06129; EC 3.1.1.5]
* SLC17A5 (114204570): sialin isoform X1 [K12301]
* GALC (114204706): galactocerebrosidase isoform X1 [K01202; EC 3.2.1.46]
* NPC1 (114204957): NPC intracellular cholesterol transporter 1 isoform X1 [K12385]
* LGMN (114205285): legumain [K01369; EC 3.4.22.34]
* LAPTM4A (114205882): lysosomal-associated transmembrane protein 4A [K12387]
* NPC2 (114205907): NPC intracellular cholesterol transporter 2 [K13443]
* AGA (114206131): N(4)-(beta-N-acetylglucosaminyl)-L-asparaginase isoform X1 [K01444; EC 3.5.1.26]
* ASAH1 (114206151): acid ceramidase [K12348; EC 3.5.1.23]
* HEXA (114206354): beta-hexosaminidase subunit alpha isoform X1 [K12373; EC 3.2.1.52]
* DMXL2 (114206378): dmX-like protein 2 isoform X1 [K24155]
* AP4E1 (114206385): AP-4 complex subunit epsilon-1 isoform X1 [K12400]
* SCARB2 (114206787): lysosome membrane protein 2 isoform X1 [K12384]
* LAMP3 (114206975): lysosome-associated membrane glycoprotein 3 isoform X1 [K06562]
* SUMF1 (114207749): formylglycine-generating enzyme [K13444; EC 1.8.3.7]
* AP4B1 (114207855): AP-4 complex subunit beta-1 isoform X1 [K12401]
* SORT1 (114207881): sortilin isoform X1 [K12388]
* MFSD8 (114208291): major facilitator superfamily domain-containing protein 8 [K12307]
* 114208485: V-type H+-transporting ATPase 16kDa proteolipid subunit [K02155]
* DNASE2B (114208504): deoxyribonuclease-2-beta isoform X1 [K01158; EC 3.1.22.1]
* CLTB (114208632): clathrin light chain B [K04645]
* WDR7 (114208810): WD repeat-containing protein 7 isoform X1 [K24738]
* IGF2R (114209355): cation-independent mannose-6-phosphate receptor [K06564]
* DMXL1 (114209487): dmX-like protein 1 isoform X1 [K24155]
* CD164 (114209951): sialomucin core protein 24 [K06546]
* CTSO (114210203): cathepsin O isoform X1 [K01374; EC 3.4.22.42]
* LIPA (114210248): lysosomal acid lipase/cholesteryl ester hydrolase [K01052; EC 3.1.1.13]
* 114210572: hyaluronidase-4 [K01197; EC 3.2.1.35]
* 114210600: hyaluronidase-4-like [K01197; EC 3.2.1.35]
* SPAM1 (114210699): hyaluronidase PH-20 [K01197; EC 3.2.1.35]
* AP1S3 (114210752): AP-1 complex subunit sigma-3 [K12395]
* CLN5 (114211491): ceroid-lipofuscinosis neuronal protein 5 [K12390]
* ATP6V0A4 (114211706): V-type proton ATPase 116 kDa subunit a [K02154]
* GM2A (114211895): ganglioside GM2 activator [K12383]
* GLB1 (114212212): beta-galactosidase isoform X1 [K12309; EC 3.2.1.23]
* CLTA (114213453): clathrin light chain A [K04644]
* CLTC (114213763): clathrin heavy chain 1 [K04646]
* AP3M1 (114214161): AP-3 complex subunit mu-1 isoform X1 [K12398]
* PSAP (114214178): prosaposin isoform X1 [K12382]
* AP4M1 (114214315): AP-4 complex subunit mu-1 [K12402]
* GUSB (114214374): beta-glucuronidase isoform X1 [K01195; EC 3.2.1.31]
* AP1S1 (114214447): AP-1 complex subunit sigma-1A [K12394]
* CLN3 (114214496): battenin isoform X1 [K12389]
* GNS (114214906): N-acetylglucosamine-6-sulfatase [K01137; EC 3.1.6.14]
* CD63 (114215048): CD63 antigen [K06497]
* ACP2 (114215359): lysosomal acid phosphatase isoform X1 [K14410; EC 3.1.3.2]
* ATP6V0C (114215563): V-type proton ATPase 16 kDa proteolipid subunit [K02155]
* GNPTG (114215593): N-acetylglucosamine-1-phosphotransferase subunit gamma [K10087]
* GAA (114216122): lysosomal alpha-glucosidase isoform X1 [K12316; EC 3.2.1.20]
* LAPTM4B (114216189): lysosomal-associated transmembrane protein 4B [K12387]
* SGSH (114216239): N-sulphoglucosamine sulphohydrolase isoform X1 [K01565; EC 3.10.1.1]
* GGA3 (114216251): ADP-ribosylation factor-binding protein GGA3 [K12404]
* ARSG (114216314): arylsulfatase G [K12381; EC 3.1.6.-]
* ATP6V0D2 (114216467): V-type proton ATPase subunit d 2 [K02146]
* LAPTM5 (114217091): lysosomal-associated transmembrane protein 5 [K12387]
* FUCA1 (114217132): tissue alpha-L-fucosidase [K01206; EC 3.2.1.51]
* CTSB (114217461): cathepsin B [K01363; EC 3.4.22.1]
* ENTPD4 (114217473): ectonucleoside triphosphate diphosphohydrolase 4 isoform X1 [K12305; EC 3.6.1.6]
* ARSB (114217566): arylsulfatase B [K01135; EC 3.1.6.12]
* AP3B1 (114217575): AP-3 complex subunit beta-1 isoform X1 [K12397]
* HEXB (114217593): beta-hexosaminidase subunit beta [K12373; EC 3.2.1.52]
* AP1G2 (114217875): AP-1 complex subunit gamma-like 2 isoform X1 [K12391]
* 114217879: cathepsin G-like [K01319; EC 3.4.21.20]
* AP4S1 (114217958): AP-4 complex subunit sigma-1 [K12403]
* NAGA (114218390): alpha-N-acetylgalactosaminidase isoform X1 [K01204; EC 3.2.1.49]
* GGA1 (114218397): ADP-ribosylation factor-binding protein GGA1 isoform X1 [K12404]
* ARSA (114218508): LOW QUALITY PROTEIN: arylsulfatase A [K01134; EC 3.1.6.8]
* TPP1 (114219328): tripeptidyl-peptidase 1 [K01279; EC 3.4.14.9]
* SMPD1 (114219382): sphingomyelin phosphodiesterase [K12350; EC 3.1.4.12]
* NCOA7 (114219468): nuclear receptor coactivator 7 isoform X1 [K25442]
* LITAF (114219830): lipopolysaccharide-induced tumor necrosis factor-alpha factor isoform X1 [K19363]
* NAGPA (114219947): N-acetylglucosamine-1-phosphodiester alpha-N-acetylglucosaminidase [K01125; EC 3.1.4.45]
* TCIRG1 (114220227): V-type proton ATPase 116 kDa subunit a isoform X1 [K02154]
* CTSD (114220325): cathepsin D [K01379; EC 3.4.23.5]
* CTSW (114220358): cathepsin W isoform X1 [K08569; EC 3.4.22.-]
* CTSF (114220435): cathepsin F [K01373; EC 3.4.22.41]
* ATP6V1H (114220883): V-type proton ATPase subunit H isoform X1 [K02144]
* M6PR (114221633): cation-dependent mannose-6-phosphate receptor [K10089]
* CTSE (114222020): cathepsin E isoform X1 [K01382; EC 3.4.23.34]
* PPT2 (114222151): lysosomal thioesterase PPT2 isoform X1 [K01074; EC 3.1.2.22]
* NEU1 (114222263): sialidase-1 isoform X1 [K01186; EC 3.2.1.18]
* FUCA2 (114222732): plasma alpha-L-fucosidase [K01206; EC 3.2.1.51]
* GNPTAB (114222949): N-acetylglucosamine-1-phosphotransferase subunits alpha/beta [K08239; EC 2.7.8.17]
* CTSA (114223138): lysosomal protective protein [K13289; EC 3.4.16.5]
* AP3S2 (114223266): AP-3 complex subunit sigma-2 isoform X1 [K12399]
* CTSV (114223349): cathepsin L2 [K01365; EC 3.4.22.15]
* 114223369: LOW QUALITY PROTEIN: cathepsin L1-like [K01365; EC 3.4.22.15]
* 114223380: cathepsin L1-like [K01365; EC 3.4.22.15]
* 114223381: cathepsin L1-like [K01365; EC 3.4.22.15]
* 114223385: cathepsin L1-like isoform X1 [K01365; EC 3.4.22.15]
* PPT1 (114224196): palmitoyl-protein thioesterase 1 [K01074; EC 3.1.2.22]
* ATP6V0B (114224275): V-type proton ATPase 21 kDa proteolipid subunit isoform X1 [K03661]
* HGSNAT (114224811): heparan-alpha-glucosaminide N-acetyltransferase [K10532; EC 2.3.1.78]
* AP3M2 (114224861): AP-3 complex subunit mu-2 [K12398]
* HYAL3 (114225044): hyaluronidase-3 [K01197; EC 3.2.1.35]
* HYAL1 (114225120): hyaluronidase-1 [K01197; EC 3.2.1.35]
* HYAL2 (114225130): hyaluronidase-2 [K01197; EC 3.2.1.35]
* AP1B1 (114225161): AP-1 complex subunit beta-1 isoform X1 [K12392]
* CD68 (114225317): LOW QUALITY PROTEIN: macrosialin [K06501]
* SLC11A2 (114225792): natural resistance-associated macrophage protein 2 isoform X1 [K21398]
* AP3D1 (114226161): AP-3 complex subunit delta-1 [K12396]

Compounds on the reference map, across all species
ATP; ADP; D-Mannose; D-Mannose 6-phosphate

Related pathways
* Other glycan degradation; Glycosaminoglycan degradation; SNARE interactions in vesicular transport; Autophagy - animal; Endocytosis
